Dimethylallyl diphosphate biosynthesis in Methylophilales bacterium MBRS-H7

Class: Isoprenoid biosynthesis. Proteins placed by automatic annotation (unreviewed entries).

Sub-pathway: dimethylallyl diphosphate from (2E)-4-hydroxy-3-methylbutenyl diphosphate
Step 1 of 1: 4-hydroxy-3-methylbut-2-enyl diphosphate reductase (EC 1.17.7.4). Genes: ispH (VI33_04005, A0A0H4J107)
  dimethylallyl diphosphate + 2 oxidized [2Fe-2S]-[ferredoxin] + H2O = (2E)-4-hydroxy-3-methylbut-2-enyl diphosphate + 2 reduced [2Fe-2S]-[ferredoxin] + 2 H(+) [RHEA:24825]
  isopentenyl diphosphate + 2 oxidized [2Fe-2S]-[ferredoxin] + H2O = (2E)-4-hydroxy-3-methylbut-2-enyl diphosphate + 2 reduced [2Fe-2S]-[ferredoxin] + 2 H(+) [RHEA:24488]
